A KEGG organism pathway
Organism: Leptothrix cholodnii (Prokaryotes > Bacteria > Betaproteobacteria > Leptothrix)
Derived from the reference map by orthology, which does not show that the pathway is active here.

## Reaction sequence 1 (genes listed for only part of it)
1. UDP-N-acetyl-alpha-D-glucosamine => UDP-3-O-(3-hydroxytetradecanoyl)-N-acetylglucosamine. (3R)-3-Hydroxytetradecanoyl-[acyl-carrier protein] + UDP-N-acetyl-alpha-D-glucosamine <=> Acyl-carrier protein + UDP-3-O-(3-hydroxytetradecanoyl)-N-acetylglucosamine (R04567, EC 2.3.1.129). Catalysed by UDP-N-acetylglucosamine acyltransferase: Lcho_2838.
2. UDP-3-O-(3-hydroxytetradecanoyl)-N-acetylglucosamine => UDP-3-O-(3-hydroxytetradecanoyl)-D-glucosamine. UDP-3-O-(3-hydroxytetradecanoyl)-N-acetylglucosamine + H2O <=> UDP-3-O-(3-hydroxytetradecanoyl)-D-glucosamine + Acetate (R04587, EC 3.5.1.108). Catalysed by UDP-3-O-[3-hydroxymyristoyl] N-acetylglucosamine deacetylase: Lcho_0528.
3. UDP-3-O-(3-hydroxytetradecanoyl)-D-glucosamine => UDP-2,3-bis(3-hydroxytetradecanoyl)glucosamine. UDP-3-O-(3-hydroxytetradecanoyl)-D-glucosamine + (3R)-3-Hydroxytetradecanoyl-[acyl-carrier protein] <=> UDP-2,3-bis(3-hydroxytetradecanoyl)glucosamine + Acyl-carrier protein (R04550, EC 2.3.1.191). Catalysed by UDP-3-O-[3-hydroxymyristoyl] glucosamine N-acyltransferase: Lcho_2840.
4. UDP-2,3-bis(3-hydroxytetradecanoyl)glucosamine => Lipid X. UDP-2,3-bis(3-hydroxytetradecanoyl)glucosamine + H2O <=> UMP + Lipid X (R04549, EC 3.6.1.54). Catalysed by UDP-2,3-diacylglucosamine hydrolase: Lcho_1666.
5. UDP-2,3-bis(3-hydroxytetradecanoyl)glucosamine + Lipid X => Lipid A disaccharide. UDP-2,3-bis(3-hydroxytetradecanoyl)glucosamine + Lipid X <=> UDP + Lipid A disaccharide (R04606, EC 2.4.1.182). Catalysed by lipid-A-disaccharide synthase: Lcho_2837.
6. Lipid A disaccharide => 2,3,2'3'-Tetrakis(3-hydroxytetradecanoyl)-D-glucosaminyl-1,6-beta-D-glucosamine 1,4'-bisphosphate. ATP + Lipid A disaccharide <=> ADP + 2,3,2'3'-Tetrakis(3-hydroxytetradecanoyl)-D-glucosaminyl-1,6-beta-D-glucosamine 1,4'-bisphosphate (R04657, EC 2.7.1.130). Catalysed by tetraacyldisaccharide 4'-kinase: Lcho_2555.
7. 2,3,2'3'-Tetrakis(3-hydroxytetradecanoyl)-D-glucosaminyl-1,6-beta-D-glucosamine 1,4'-bisphosphate => 3-Deoxy-D-manno-octulosonyl-lipid IV(A). 2,3,2'3'-Tetrakis(3-hydroxytetradecanoyl)-D-glucosaminyl-1,6-beta-D-glucosamine 1,4'-bisphosphate + CMP-3-deoxy-D-manno-octulosonate <=> 3-Deoxy-D-manno-octulosonyl-lipid IV(A) + CMP (R04658, EC 2.4.99.12). Catalysed by 3-deoxy-D-manno-octulosonic-acid transferase: Lcho_2442.
8. 3-Deoxy-D-manno-octulosonyl-lipid IV(A) => KDO2-lipid IVA. 3-Deoxy-D-manno-octulosonyl-lipid IV(A) + CMP-3-deoxy-D-manno-octulosonate <=> KDO2-lipid IVA + CMP (R05074, EC 2.4.99.13). Catalysed by 3-deoxy-D-manno-octulosonic-acid transferase: Lcho_2442.
9. KDO2-lipid IVA => Lauroyl-KDO2-lipid IV(A). Reaction R05146. No gene is listed for this step.
10. Lauroyl-KDO2-lipid IV(A) => KDO2-lipid A. Reaction R05075. No gene is listed for this step.

## Further reactions
* 1-Dephospho-KDO2-lipid A => 1-PEtN-KDO2-lipid A. Phosphatidylethanolamine + 1-Dephospho-KDO2-lipid A <=> Diacylglycerol + 1-PEtN-KDO2-lipid A (R12202, EC 2.7.8.43). Catalysed by lipid A ethanolaminephosphotransferase: Lcho_1865.
* KDO2-lipid A => KDO2-lipid A 1-(2-aminoethyl diphosphate). Phosphatidylethanolamine + KDO2-lipid A <=> Diacylglycerol + KDO2-lipid A 1-(2-aminoethyl diphosphate) (R11555, EC 2.7.8.43). Catalysed by lipid A ethanolaminephosphotransferase: Lcho_1865.
* KDO2-lipid A 1-(2-aminoethyl diphosphate) => KDO2-lipid A 1,4'-bis(2-aminoethyl diphosphate). Phosphatidylethanolamine + KDO2-lipid A 1-(2-aminoethyl diphosphate) <=> Diacylglycerol + KDO2-lipid A 1,4'-bis(2-aminoethyl diphosphate) (R11557, EC 2.7.8.43). Catalysed by lipid A ethanolaminephosphotransferase: Lcho_1865.
* 3-Deoxy-D-manno-octulosonyl-lipid IV(A) + CMP-3-deoxy-D-manno-octulosonate <=> Di[3-deoxy-D-manno-octulosonyl]-lipid IV(A) + CMP (R06285, EC 2.4.99.13). Catalysed by 3-deoxy-D-manno-octulosonic-acid transferase: Lcho_2442.

## Other genes on the map
* Lcho_0127: lipid
* Lcho_0128: lipid
* Lcho_0968: lipopolysaccharide heptosyltransferase I [K02841; EC 2.4.99.23]
* Lcho_0976: glycosyl transferase family 9 [K02843; EC 2.4.99.24]

This pathway is Lipopolysaccharide biosynthesis - Leptothrix cholodnii.
KEGG pathway lch00540
Class: Metabolism > Glycan biosynthesis and metabolism

Lipopolysaccharide (LPS) is the major component of the outer membrane of Gram-negative bacteria consisting of three domains: a hydrophobic anchor called lipid A, a non-repeating core oligosaccharide (OS) and a repetitive glycan polymer called O-antigen or O-polysaccharide (O-PS). The enzymes for the biosynthesis of lipid A are well conserved among Gram-negative bacterial species. The core OS connecting lipid A with O-antigen is divided into inner and outer parts. Five core types, K-12 and R1-R4, are identified in Escherichia coli, with the common inner part composed of Kdo (ketodeoxyoctulosonic acid) and Hep (heptose) residues and the outer part made of various sugar residues. O-antigen is the most variable part used for serotyping of pathogenic Escherichia coli, where about 170 types are known. All three domains are involved in toxicity, pathogenicity, antimicrobial resistance and other activities.
